Flagellar assembly - Methylobacterium phyllosphaerae
KEGG pathway mphy02040
Organism: Methylobacterium phyllosphaerae (Prokaryotes > Bacteria > Alphaproteobacteria > Methylobacterium)
Genes are placed on KEGG's reference pathway by orthology. The organism may not use every step.
Class: Cellular Processes > Cell motility

Genes
- MCBMB27_01843: flagellar hook-basal body complex protein FliE 1 [K02408]
- MCBMB27_01329: flagellar M-ring protein [K02409]
- MCBMB27_04502: flagellar M-ring protein [K02409]
- MCBMB27_01343: flagellar motor switch protein FliG [K02410]
- MCBMB27_04501: flagellar motor switch protein FliG [K02410]
- MCBMB27_04500: motility and Chemotaxis [K02411]
- MCBMB27_04872: flagellum-specific ATP synthase [K02412; EC 7.4.2.8]
- MCBMB27_04873: motility and Chemotaxis [K02413]
- MCBMB27_04505: transcriptional regulatory protein AlgP [K02414]
- MCBMB27_00418: flagellar FliL protein [K02415]
- MCBMB27_01332: motility and Chemotaxis [K02415]
- MCBMB27_00417: flagellar motor switch protein FliM [K02416]
- MCBMB27_01340: flagellar motor switch protein FliM [K02416]
- MCBMB27_01342: flagellar motor switch protein FliN [K02417]
- MCBMB27_03287: flagellar motor switch protein FliN [K02417]
- MCBMB27_04499: flagellar motor switch protein FliN [K02417]
- MCBMB27_01846: IQ motif and SEC7 domain-containing protein 2 [K02418]
- MCBMB27_01331: flagellar biosynthetic protein FliP [K02419]
- MCBMB27_04493: flagellar biosynthetic protein FliP [K02419]
- MCBMB27_01842: flagellar biosynthetic protein FliQ [K02420]
- MCBMB27_01841: flagellar biosynthetic protein FliR [K02421]
- MCBMB27_04875: flagellar biosynthesis protein FlhA [K02400]
- MCBMB27_01344: flagellar biosynthetic protein FlhB [K02401]
- MCBMB27_01840: flagellar biosynthetic protein FlhB [K02401]
- MCBMB27_00421: motility and Chemotaxis [K02386]
- MCBMB27_01845: motility and Chemotaxis [K02387]
- MCBMB27_00539: flagellar basal-body rod protein FlgC [K02388]
- MCBMB27_01844: flagellar basal-body rod protein FlgC [K02388]
- MCBMB27_04504: basal-body rod modification protein FlgD [K02389]
- MCBMB27_03171: flagellar hook protein FlgE [K02390]
- MCBMB27_04842: flagellar hook protein FlgE [K02390]
- MCBMB27_00419: flagellar basal-body rod protein FlgF [K02391]
- MCBMB27_01337: flagellar basal-body rod protein FlgF [K02391]
- MCBMB27_00420: flagellar basal-body rod protein FlgG [K02392]
- MCBMB27_00422: flagellar L-ring protein 1 [K02393]
- MCBMB27_01333: flagellar L-ring protein [K02393]
- MCBMB27_04849: flagellar P-ring protein 1 [K02394]
- MCBMB27_04848: motility and Chemotaxis [K02395]
- MCBMB27_04843: motility and Chemotaxis [K02396]
- MCBMB27_04844: hypothetical protein [K02397]
- MCBMB27_00907: flagellin FljK [K02406]
- MCBMB27_01330: flagellin
- MCBMB27_02428: haze protective factor 1 [K02406]
- MCBMB27_02454: flagellar protein [K02406]
- MCBMB27_01339: motility protein
- MCBMB27_03817: motility protein
- MCBMB27_03867: chemotaxis protein PomA [K02556]
- MCBMB27_01327: chemotaxis protein LafU [K02557]
- MCBMB27_03818: putative flagellar export/assembly protein LafU [K02557]
- MCBMB27_03866: motility and Chemotaxis [K02557]
- MCBMB27_01326: chemotaxis protein MotC [K10564]
- MCBMB27_01325: motility and Chemotaxis [K10565]
- MCBMB27_04362: putative amino-acid ABC transporter-binding protein [K02424]
- MCBMB27_00154: RNA polymerase sigma factor RpoD [K03086]
- MCBMB27_02039: RNA polymerase sigma-54 factor [K03092]
- MCBMB27_04498: transcriptional regulatory protein FlbD [K10943]
